D-ribose degradation in Xanthomonas cerealis pv. cerealis

Class: Carbohydrate metabolism. Proteins placed by automatic annotation (unreviewed entries).

Sub-pathway: D-ribose 5-phosphate from beta-D-ribopyranose
Step 2 of 2: ribokinase (EC 2.7.1.15). Genes: rbsK (E4A48_13395, A0A514EFN7)
  D-ribose + ATP = D-ribose 5-phosphate + ADP + H(+) [RHEA:13697]
